Organism: Nesospiza acunhae. Proteins placed by automatic annotation (unreviewed entries).

Member: 3-hydroxyacyl-[acyl-carrier-protein] dehydratase (EC 4.2.1.59); 3-oxoacyl-[acyl-carrier-protein] reductase (EC 1.1.1.100); beta-ketoacyl-[acyl-carrier-protein] synthase I (EC 2.3.1.41); [acyl-carrier-protein] S-malonyltransferase (EC 2.3.1.39); enoyl-[acyl-carrier-protein] reductase (NADPH, Re-specific) (EC 1.3.1.39); enoyl-[acyl-carrier-protein] reductase (EC 1.3.1.104); oleoyl-[acyl-carrier-protein] hydrolase (EC 3.1.2.14); [acyl-carrier-protein] S-acetyltransferase (EC 2.3.1.38). Genes: Fasn (NESACU_R15691, A0A7K7SBQ8)
  a (3R)-hydroxyacyl-[ACP] = a (2E)-enoyl-[ACP] + H2O [RHEA:13097]
  (3R)-hydroxydecanoyl-[ACP] = (2E)-decenoyl-[ACP] + H2O [RHEA:41860]
  a (3R)-hydroxyacyl-[ACP] + NADP(+) = a 3-oxoacyl-[ACP] + NADPH + H(+) [RHEA:17397]
  a fatty acyl-[ACP] + malonyl-[ACP] + H(+) = a 3-oxoacyl-[ACP] + holo-[ACP] + CO2 [RHEA:22836]
  holo-[ACP] + malonyl-CoA = malonyl-[ACP] + CoA [RHEA:41792]
  hexanoyl-[ACP] + malonyl-[ACP] + H(+) = 3-oxooctanoyl-[ACP] + holo-[ACP] + CO2 [RHEA:41836]
  decanoyl-[ACP] + malonyl-[ACP] + H(+) = 3-oxododecanoyl-[ACP] + holo-[ACP] + CO2 [RHEA:41868]
  dodecanoyl-[ACP] + malonyl-[ACP] + H(+) = 3-oxotetradecanoyl-[ACP] + holo-[ACP] + CO2 [RHEA:41884]
  octanoyl-[ACP] + malonyl-[ACP] + H(+) = 3-oxodecanoyl-[ACP] + holo-[ACP] + CO2 [RHEA:41852]
  tetradecanoyl-[ACP] + malonyl-[ACP] + H(+) = 3-oxohexadecanoyl-[ACP] + holo-[ACP] + CO2 [RHEA:41900]
  butanoyl-[ACP] + malonyl-[ACP] + H(+) = 3-oxohexanoyl-[ACP] + holo-[ACP] + CO2 [RHEA:41820]
  a 2,3-saturated acyl-[ACP] + NADP(+) = a (2E)-enoyl-[ACP] + NADPH + H(+) [RHEA:22564]
  (3R)-hydroxyhexadecanoyl-[ACP] = (2E)-hexadecenoyl-[ACP] + H2O [RHEA:41908]
  (3R)-hydroxybutanoyl-[ACP] = (2E)-butenoyl-[ACP] + H2O [RHEA:41808]
  (2E)-butenoyl-[ACP] + NADPH + H(+) = butanoyl-[ACP] + NADP(+) [RHEA:41812]
  3-oxohexanoyl-[ACP] + NADPH + H(+) = (3R)-hydroxyhexanoyl-[ACP] + NADP(+) [RHEA:41824]
  hexadecanoyl-[ACP] + malonyl-[ACP] + H(+) = 3-oxooctadecanoyl-[ACP] + holo-[ACP] + CO2 [RHEA:41916]
  (3R)-hydroxyoctanoyl-[ACP] = (2E)-octenoyl-[ACP] + H2O [RHEA:41844]
  (3R)-hydroxydodecanoyl-[ACP] = (2E)-dodecenoyl-[ACP] + H2O [RHEA:41876]
  3-oxohexadecanoyl-[ACP] + NADPH + H(+) = (3R)-hydroxyhexadecanoyl-[ACP] + NADP(+) [RHEA:41904]
  (3R)-hydroxyhexanoyl-[ACP] = (2E)-hexenoyl-[ACP] + H2O [RHEA:41828]
  3-oxodecanoyl-[ACP] + NADPH + H(+) = (3R)-hydroxydecanoyl-[ACP] + NADP(+) [RHEA:41856]
  (3R)-hydroxytetradecanoyl-[ACP] = (2E)-tetradecenoyl-[ACP] + H2O [RHEA:41892]
  3-oxooctanoyl-[ACP] + NADPH + H(+) = (3R)-hydroxyoctanoyl-[ACP] + NADP(+) [RHEA:41840]
  3-oxobutanoyl-[ACP] + NADPH + H(+) = (3R)-hydroxybutanoyl-[ACP] + NADP(+) [RHEA:41804]
  hexadecanoyl-[ACP] + H2O = hexadecanoate + holo-[ACP] + H(+) [RHEA:41932]
  (2E)-hexenoyl-[ACP] + NADPH + H(+) = hexanoyl-[ACP] + NADP(+) [RHEA:41832]
  (2E)-hexadecenoyl-[ACP] + NADPH + H(+) = hexadecanoyl-[ACP] + NADP(+) [RHEA:41912]
  (2E)-decenoyl-[ACP] + NADPH + H(+) = decanoyl-[ACP] + NADP(+) [RHEA:41864]
  (2E)-dodecenoyl-[ACP] + NADPH + H(+) = dodecanoyl-[ACP] + NADP(+) [RHEA:41880]
  holo-[ACP] + acetyl-CoA = acetyl-[ACP] + CoA [RHEA:41788]
  tetradecanoyl-[ACP] + H2O = tetradecanoate + holo-[ACP] + H(+) [RHEA:30123]
  3-oxooctadecanoyl-[ACP] + NADPH + H(+) = (3R)-hydroxyoctadecanoyl-[ACP] + NADP(+) [RHEA:41920]
  acetyl-[ACP] + malonyl-[ACP] + H(+) = 3-oxobutanoyl-[ACP] + holo-[ACP] + CO2 [RHEA:41800]
  3-oxotetradecanoyl-[ACP] + NADPH + H(+) = (3R)-hydroxytetradecanoyl-[ACP] + NADP(+) [RHEA:41888]
  (2E)-tetradecenoyl-[ACP] + NADPH + H(+) = tetradecanoyl-[ACP] + NADP(+) [RHEA:41896]
  3-oxododecanoyl-[ACP] + NADPH + H(+) = (3R)-hydroxydodecanoyl-[ACP] + NADP(+) [RHEA:41872]
  (2E)-octadecenoyl-[ACP] + NADPH + H(+) = octadecanoyl-[ACP] + NADP(+) [RHEA:41928]
  (2E)-octenoyl-[ACP] + NADPH + H(+) = octanoyl-[ACP] + NADP(+) [RHEA:41848]
  (3R)-hydroxyoctadecanoyl-[ACP] = (2E)-octadecenoyl-[ACP] + H2O [RHEA:41924]
Member: [acyl-carrier-protein] S-malonyltransferase (EC 2.3.1.39). Genes: Mcat (NESACU_R10243, A0A7K7RVP9)
  holo-[ACP] + malonyl-CoA = malonyl-[ACP] + CoA [RHEA:41792]
Member: very-long-chain (3R)-3-hydroxyacyl-CoA dehydratase (EC 4.2.1.134). Genes: Hacd4 (NESACU_R05173, A0A7K7RF78), Hacd2 (NESACU_R05197, A0A7K7RPS1), Hacd1 (NESACU_R13178, A0A7K7RQ02)
  a very-long-chain (3R)-3-hydroxyacyl-CoA = a very-long-chain (2E)-enoyl-CoA + H2O [RHEA:45812]
  (3R)-hydroxyhexadecanoyl-CoA = (2E)-hexadecenoyl-CoA + H2O [RHEA:39159]

Pathway: fatty acid biosynthesis (lipid metabolism) in Nesospiza acunhae.
